A KEGG organism pathway
Organism: Thiohalocapsa sp. PB-PSB1 (Prokaryotes > Bacteria > other Gammaproteobacteria > Thiohalocapsa)
Projected from a reference pathway through KEGG orthologs, so not all of it need apply to this organism.

[Reactions]
  di-trans,poly-cis-Undecaprenyl diphosphate => di-trans,poly-cis-Undecaprenyl phosphate. di-trans,poly-cis-Undecaprenyl diphosphate + H2O <=> di-trans,poly-cis-Undecaprenyl phosphate + Orthophosphate (R05627, EC 3.6.1.27). Catalysed by undecaprenyl-diphosphatase: N838_32665, N838_05390; undecaprenyl-diphosphatase: N838_22605.
  UDP-N-acetyl-D-glucosamine + di-trans,poly-cis-Undecaprenyl phosphate => N-Acetyl-alpha-D-glucosaminyl-diphospho-ditrans,octacis-undecaprenol. UDP-N-acetyl-D-glucosamine + di-trans,poly-cis-Undecaprenyl phosphate <=> N-Acetyl-alpha-D-glucosaminyl-diphospho-ditrans,octacis-undecaprenol + UMP (R12859, EC 2.7.8.33). Catalysed by UDP-GlcNAc:undecaprenyl-phosphate/decaprenyl-phosphate GlcNAc-1-phosphate transferase: N838_18165.
  UDP-D-glucose + 1,2-Diacyl-sn-glycerol => alpha-Glc-DAG. UDP-D-glucose + 1,2-Diacyl-sn-glycerol <=> UDP + alpha-Glc-DAG (R12902, EC 2.4.1.337). Catalysed by 1,2-diacylglycerol 3-alpha-glucosyltransferase: N838_28650.

Name of this pathway: Teichoic acid biosynthesis - Thiohalocapsa sp. PB-PSB1
KEGG pathway thip00552
Class: Metabolism > Glycan biosynthesis and metabolism
